# Protein translocation > chloroplast > inner envelope TIC translocation system > translocation channel (Tic110)

Organism: Medicago truncatula
Source: MapMan bin assignment (PLAZA 5.0)

Genes assigned to this bin (2):
- Medtr3g466170
- Medtr5g074690

Identifier: 23.1.3.2
Parent bin: Protein translocation > chloroplast > inner envelope TIC translocation system
